Organism: Nyctibius grandis. Proteins placed by automatic annotation (unreviewed entries).

Member: N-acylneuraminate cytidylyltransferase (EC 2.7.7.43). Genes: Cmas (NYCGRA_R04353, A0A7L2GPJ2)
  an N-acylneuraminate + CTP = a CMP-N-acyl-beta-neuraminate + diphosphate [RHEA:11344]

Pathway: N-acetylneuraminate metabolism (amino-sugar metabolism) in Nyctibius grandis.
